A KEGG organism pathway
Organism: Ruminococcaceae bacterium CPB6 (Prokaryotes > Bacteria > Clostridia > unclassified Oscillospiraceae)
Projected from a reference pathway through KEGG orthologs, so not all of it need apply to this organism.

[Reactions]
* L-Aspartate => 4-Phospho-L-aspartate. ATP + L-Aspartate <=> ADP + 4-Phospho-L-aspartate (R00480, EC 2.7.2.4). Catalysed by aspartate kinase: B6259_04305.
* Pyruvate + L-Aspartate 4-semialdehyde => (2S,4S)-4-Hydroxy-2,3,4,5-tetrahydrodipicolinate. L-Aspartate 4-semialdehyde + Pyruvate <=> (2S,4S)-4-Hydroxy-2,3,4,5-tetrahydrodipicolinate + H2O (R10147, EC 4.3.3.7). Catalysed by 4-hydroxy-tetrahydrodipicolinate synthase: B6259_05225.
* (2S,4S)-4-Hydroxy-2,3,4,5-tetrahydrodipicolinate => 2,3,4,5-Tetrahydrodipicolinate. 2,3,4,5-Tetrahydrodipicolinate + NAD+ + H2O <=> (2S,4S)-4-Hydroxy-2,3,4,5-tetrahydrodipicolinate + NADH + H+ (R04198, EC 1.17.1.8). Catalysed by 4-hydroxy-tetrahydrodipicolinate reductase: B6259_05230.
* (2S,4S)-4-Hydroxy-2,3,4,5-tetrahydrodipicolinate => 2,3,4,5-Tetrahydrodipicolinate. 2,3,4,5-Tetrahydrodipicolinate + NADP+ + H2O <=> (2S,4S)-4-Hydroxy-2,3,4,5-tetrahydrodipicolinate + NADPH + H+ (R04199, EC 1.17.1.8). Catalysed by 4-hydroxy-tetrahydrodipicolinate reductase: B6259_05230.
* (S)-4-Hydroxymandelate => 4-Hydroxyphenylglyoxylate. (S)-4-Hydroxymandelate + Oxygen <=> 4-Hydroxyphenylglyoxylate + Hydrogen peroxide (R06633, EC 1.1.3.46). Catalysed by 4-hydroxymandelate oxidase: B6259_09280.

[Other genes on the map]
* B6259_05220: aspartate-semialdehyde dehydrogenase [K00133; EC 1.2.1.11]

This pathway is Monobactam biosynthesis - Ruminococcaceae bacterium CPB6.
KEGG pathway rbp00261
Class: Metabolism > Biosynthesis of other secondary metabolites
